AMP biosynthesis via salvage pathway in Planktothrix agardhii NIVA-CYA 126/8

Class: Purine metabolism. Proteins placed by automatic annotation (unreviewed entries).

Sub-pathway: AMP from ADP
Step 1 of 1: adenylate kinase (EC 2.7.4.3). Genes: adk (A19Y_0439, A0A073CCI0), adk (A19Y_4167, A0A073CKR7)
  AMP + ATP = 2 ADP [RHEA:12973]

Sub-pathway: AMP from adenine
Step 1 of 1: adenine phosphoribosyltransferase (EC 2.4.2.7). Genes: apt (A19Y_2379, A0A073CHF4)
  AMP + diphosphate = 5-phospho-alpha-D-ribose 1-diphosphate + adenine [RHEA:16609]
